Organism: Haloechinothrix aidingensis. Proteins placed by automatic annotation (unreviewed entries).

Other members. Genes: H0B56_16550 (A0A838AD14)

Pathway: mycobactin biosynthesis (siderophore biosynthesis) in Haloechinothrix aidingensis.
